Organism: Ammonifex thiophilus. Proteins placed by automatic annotation (unreviewed entries).

Sub-pathway: L-glutamate 5-semialdehyde from L-glutamate
Step 1 of 2: glutamate 5-kinase (EC 2.7.2.11). Genes: proB (DXX99_03110, A0A3D8P6X4)
  L-glutamate + ATP = L-glutamyl 5-phosphate + ADP [RHEA:14877]
Step 2 of 2: glutamate-5-semialdehyde dehydrogenase (EC 1.2.1.41). Genes: proA (DXX99_03100, A0A3D8P511)
  L-glutamate 5-semialdehyde + phosphate + NADP(+) = L-glutamyl 5-phosphate + NADPH + H(+) [RHEA:19541]

Sub-pathway: L-proline from L-glutamate 5-semialdehyde
Step 1 of 1: pyrroline-5-carboxylate reductase (EC 1.5.1.2). Genes: proC (DXX99_04480, A0A3D8P5X8)
  L-proline + NADP(+) = (S)-1-pyrroline-5-carboxylate + NADPH + 2 H(+) [RHEA:14109]
  L-proline + NAD(+) = (S)-1-pyrroline-5-carboxylate + NADH + 2 H(+) [RHEA:14105]

Pathway: L-proline biosynthesis (amino-acid biosynthesis) in Ammonifex thiophilus.
